Protein lipoylation via endogenous pathway in Pararhodospirillum oryzae

Class: Protein modification. Proteins placed by automatic annotation (unreviewed entries).

Sub-pathway: protein N(6)-(lipoyl)lysine from octanoyl-[acyl-carrier-protein]
Step 1 of 2: lipoyl(octanoyl) transferase (EC 2.3.1.181). Genes: lipB (ROR02_30680, A0A512HBV7)
  octanoyl-[ACP] + L-lysyl-[protein] = N(6)-octanoyl-L-lysyl-[protein] + holo-[ACP] + H(+) [RHEA:17665]
Step 2 of 2: lipoyl synthase (EC 2.8.1.8). Genes: lipA (ROR02_28500, A0A512HB99)
  [[Fe-S] cluster scaffold protein carrying a second [4Fe-4S](2+) cluster] + N(6)-octanoyl-L-lysyl-[protein] + 2 oxidized [2Fe-2S]-[ferredoxin] + 2 S-adenosyl-L-methionine + 4 H(+) = [[Fe-S] cluster scaffold protein] + N(6)-[(R)-dihydrolipoyl]-L-lysyl-[protein] + 4 Fe(3+) + 2 hydrogen sulfide + 2 5'-deoxyadenosine + 2 L-methionine + 2 reduced [2Fe-2S]-[ferredoxin] [RHEA:16585]
